Butanoate metabolism in Streptococcus halitosis

Class: Lipid metabolism. Proteins placed by automatic annotation (unreviewed entries).

Other members. Genes: DB729_003350 (A0A3R8T6H3)
